Pathway: ABC transporters - Streptomyces hygroscopicus subsp. jinggangensis TL01
KEGG pathway sho02010
Organism: Streptomyces hygroscopicus subsp. jinggangensis TL01 (Prokaryotes > Bacteria > Actinomycetota > Streptomyces)
Derived from the reference map by orthology, which does not show that the pathway is active here.
Class: Environmental Information Processing > Membrane transport

Interactions and regulation (reference wiring, genes placed by orthology)
Orthophosphate is linked to the complex of SHJGH_4705 [pstB] + SHJGH_4706 [pstA] + SHJGH_4707 [pstC] + SHJGH_4708 [pstS]/SHJGH_5166 [pstS] (relation type not given).
Teichoic acid is linked to the complex of SHJGH_4222 [tagH]/SHJGH_7410 [tagH] + SHJGH_4221 [tagG]/SHJGH_7409 [tagG] (relation type not given).
Taurine is linked to the complex of SHJGH_1593 [tauB] + SHJGH_1595 [tauC] + SHJGH_1594 [tauA] (relation type not given).
Alkanesulfonate is linked to the complex of SHJGH_2346 [ssuB]/SHJGH_6690 [ssuB]/SHJGH_6942 [ssuB] + SHJGH_2345 [ssuC]/SHJGH_6691 [ssuC]/SHJGH_6941 [ssuC] + SHJGH_2347 [ssuA]/SHJGH_6692 [ssuA]/SHJGH_6943 [ssuA] (relation type not given).
Hemine is linked to the complex of SHJGH_1017 [hrtA] + SHJGH_1016 [hrtB] (relation type not given).
Oleandomycin is linked to the complex of SHJGH_3511 [oleC4] + SHJGH_3512 [oleC5] (relation type not given).
Spermidine/Putrescine is linked to the complex of SHJGH_1507 [potA]/SHJGH_6525 [potA] + SHJGH_1509 [potB]/SHJGH_6526 [potB] + SHJGH_1510 [potC]/SHJGH_6527 [potC] + SHJGH_1508 [potD]/SHJGH_6507 [potD]/SHJGH_6524 [potD] (relation type not given).
Thiamine is linked to the complex of SHJGH_6497 [thiQ] + SHJGH_6496 [thiP] + SHJGH_6495 [thiB] (relation type not given).
Molybdate is linked to the complex of SHJGH_2558 [modC] + SHJGH_2557 [modB] + SHJGH_2556 [modA] (relation type not given).
L-Glutamate is linked to the complex of SHJGH_6626 [gluA] + SHJGH_6623 [gluD] + SHJGH_6624 [gluC] + SHJGH_6625 [gluB] (relation type not given).
2-Aminoethylphosphonate is linked to the complex of SHJGH_0803 [phnV] + SHJGH_0805 [phnT] + SHJGH_0802 [phnS] + SHJGH_0804 [phnU] (relation type not given).
Maltose/Maltodextrin is linked to SHJGH_4614 [msmX] (relation type not given).
Betaine/Choline/L-Proline is linked to the complex of SHJGH_2821 [proV]/SHJGH_5716 [proV] + SHJGH_2820 [proW]/SHJGH_5717 [proW] + SHJGH_0679 [proX]/SHJGH_5718 [proX] (relation type not given).
Betaine/Choline/L-Proline is linked to the complex of SHJGH_6885 [opuA]/SHJGH_7790 [opuA] + SHJGH_6886 [opuBD] group (SHJGH_6886 [opuBD], SHJGH_6887 [opuBD], SHJGH_7787 [opuBD], SHJGH_7788 [opuBD]) + SHJGH_6893 [opuC]/SHJGH_7789 [opuC] (relation type not given).
Galactose oligosaccharide/Cyclomaltodextrin/Maltodextrin is linked to the complex of SHJGH_4614 [msmX] + SHJGH_3484 [ganQ] + SHJGH_3485 [ganP] + SHJGH_3486 [cycB] (relation type not given).
L-Valine/L-Leucine/L-Isoleucine is linked to the complex of SHJGH_3249 [livF] + SHJGH_3248 [livG] + SHJGH_3247 [livM] + SHJGH_3246 [livH] + SHJGH_3245 [livK]/SHJGH_4506 [livK] (relation type not given).
Melibiose/Raffinose/Isomaltotriose is linked to SHJGH_4614 [msmX] (relation type not given).
Mannitol/D-Sorbitol is linked to the complex of SHJGH_4614 [msmX] + SHJGH_3116 [smoG] + SHJGH_3115 [smoF] + SHJGH_3114 [smoE] (relation type not given).
D-Methionine is linked to the complex of SHJGH_2746 [metN] + SHJGH_2745 [metI] + SHJGH_2743 [metQ]/SHJGH_2744 [metQ] (relation type not given).
Sucrose/Maltose/alpha,alpha-Trehalose is linked to the complex of SHJGH_3155 [aglE]/SHJGH_4210 [aglE]/SHJGH_7010 [aglE] + SHJGH_4614 [msmX] + SHJGH_3153 [aglG]/SHJGH_4212 [aglG] + SHJGH_3154 [aglF]/SHJGH_4211 [aglF] (relation type not given).
Oligopeptide is linked to the complex of SHJGH_0359 [oppF]/SHJGH_5984 [oppF] + SHJGH_0358 [oppD]/SHJGH_5983 [oppD] + SHJGH_0357 [oppC]/SHJGH_5982 [oppC] + SHJGH_0356 [oppB]/SHJGH_5981 [oppB] + SHJGH_0355 [oppA]/SHJGH_5980 [oppA] (relation type not given).
alpha,alpha-Trehalose/Maltose is linked to SHJGH_3157 [thuE] (relation type not given).
N-Acetyl-D-glucosamine is linked to the complex of SHJGH_6840 [ngcG] + SHJGH_6839 [ngcF] + SHJGH_6838 [ngcE] (relation type not given).
Cellobiose is linked to the complex of SHJGH_4614 [msmX] + SHJGH_1412 [cebG]/SHJGH_4063 [cebG] + SHJGH_1411 [cebF]/SHJGH_4064 [cebF] + SHJGH_1410 [cebE]/SHJGH_4065 [cebE] (relation type not given).
Chitobiose is linked to the complex of SHJGH_0364 [chiG] + SHJGH_0365 [chiF] + SHJGH_0366 [chiE] (relation type not given).
alpha-1,5-L-Arabinobiose/alpha-1,5-L-Arabinotriose/alpha-1,5-L-Arabinotetraose is linked to SHJGH_4614 [msmX] (relation type not given).
Chitobiose is linked to the complex of SHJGH_6812 [dasC]/SHJGH_8040 [dasC] + SHJGH_6811 [dasB]/SHJGH_8041 [dasB] + SHJGH_6810 [dasA]/SHJGH_7653 [dasA]/SHJGH_8042 [dasA] + SHJGH_4614 [msmX] (relation type not given).
Xylobiose is linked to the complex of SHJGH_7471 [bxlG] + SHJGH_7470 [bxlF] + SHJGH_7469 [bxlE] (relation type not given).
Coelichelin/Fe-enterobactin is linked to the complex of SHJGH_4046 [desE] + SHJGH_3002 [fepD] + SHJGH_3000 [fepC] + SHJGH_3001 [fepG] (relation type not given).
D-Glucose/D-Mannose is linked to SHJGH_4614 [msmX] (relation type not given).
Adenosine/Inosine/Uridine is linked to the complex of SHJGH_5766 [bmpA] + SHJGH_5769 [nupC] + SHJGH_5767 [nupA] + SHJGH_5768 [nupB] (relation type not given).
Zinc cation is linked to the complex of SHJGH_3746 [znuC] + SHJGH_3747 [znuB] + SHJGH_3745 [znuA] (relation type not given).
D-Xylose is linked to the complex of SHJGH_6843 [xylG] + SHJGH_6844 [xylH] + SHJGH_5136 [xylF]/SHJGH_6842 [xylF] (relation type not given).
AI-2/D-Ribose/D-Xylose is linked to the complex of SHJGH_0565 [rbsA]/SHJGH_1565 [rbsA]/SHJGH_4011 [rbsA] + SHJGH_0564 [rbsC]/SHJGH_1566 [rbsC]/SHJGH_1567 [rbsC] + SHJGH_0563 [rbsB] group (SHJGH_0563 [rbsB], SHJGH_1569 [rbsB], SHJGH_4012 [rbsB], SHJGH_7612 [rbsB]) (relation type not given).
Cobalt ion is linked to the complex of SHJGH_4393 [cbiQ] + SHJGH_4392 [cbiM] + SHJGH_4394 [cbiO] (relation type not given).
Nickel is linked to the complex of SHJGH_4393 [cbiQ] + SHJGH_4392 [cbiM] + SHJGH_4394 [cbiO] (relation type not given).
Biotin is linked to SHJGH_3889 [bioY] (relation type not given).
D-Rhamnose is linked to the complex of SHJGH_7797 [rhaT] + SHJGH_7799 [rhaQ] + SHJGH_7798 [rhaP] + SHJGH_7800 [rhaS] (relation type not given).
Biotin is linked to the complex of SHJGH_3587 [ecfT] + SHJGH_3889 [bioY] (relation type not given).

Genes
SHJGH_1594: putative ABC-type taurine transport system,periplasmic component [K15551]
SHJGH_1595: putative ABC-type nitrate/sulfonate/bicarbonate transport system, permease component [K15552]
SHJGH_1593: putative ABC-type nitrate/sulfonate/bicarbonate transport system, ATPase component [K10831; EC 7.6.2.7]
SHJGH_2347: sulfonate binding protein precursor [K15553]
SHJGH_6692: ABC transporter substrate-binding protein [K15553]
SHJGH_6943: ABC-type sulfate transporter periplasmic binding protein [K15553]
SHJGH_2345: ABC transporter permease protein [K15554]
SHJGH_6691: ABC transporter permease protein [K15554]
SHJGH_6941: ABC transporter permease protein [K15554]
SHJGH_2346: ABC transporter ATP-binding protein [K15555; EC 7.6.2.14]
SHJGH_6690: ABC transporter ATP-binding protein [K15555; EC 7.6.2.14]
SHJGH_6942: ABC transporter ATP-binding protein [K15555; EC 7.6.2.14]
SHJGH_2556: ABC transporter substrate-binding periplasmic transport [K02020]
SHJGH_2557: ABC transporter permease protein [K02018]
SHJGH_2558: ABC transporter ATP-binding protein [K02017; EC 7.3.2.5]
SHJGH_6495: ABC transporter substrate-binding protein [K02064]
SHJGH_6496: ABC transporter integral membrane protein [K02063]
SHJGH_6497: ABC transporter ATP-binding protein [K02062; EC 7.6.2.15]
SHJGH_1508: ABC-transporter polyamine-binding lipoprotein [K11069]
SHJGH_6507: ABC transporter solute-binding protein [K11069]
SHJGH_6524: ABC transporter polyamine-binding lipoprotein [K11069]
SHJGH_1510: polyamine ABC-transporter integral membrane protein [K11070]
SHJGH_6527: polyamine ABC transporter integral membrane protein [K11070]
SHJGH_1509: putrescine transport protein [K11071]
SHJGH_6526: polyamine ABC-transporter integral membrane protein [K11071]
SHJGH_1507: spermidine/putrescine ABC transporter ATPase subunit [K11072; EC 7.6.2.11]
SHJGH_6525: polyamine ABC transporter ATP-binding protein [K11072; EC 7.6.2.11]
SHJGH_0802: putative ABC transporter substrate-binding protein [K11081]
SHJGH_0803: putative ABC transporter permease protein [K11082]
SHJGH_0804: putative ABC transporter permease protein [K11083]
SHJGH_0805: putative ABC transporter ATP-binding protein [K11084]
SHJGH_0679: substrate-binding region of ABC-type glycine betaine transport system [K02002]
SHJGH_2820: glycine betaine ABC transport system permease [K02001]
SHJGH_5718: glycine betaine-binding lipoprotein [K02002]
SHJGH_5717: glycine betaine ABC transporter integral membrane protein [K02001]
SHJGH_2821: glycine betaine ABC transport ATP-binding protein [K02000; EC 7.6.2.9]
SHJGH_5716: glycine betaine ABC transporter ATP-binding protein [K02000; EC 7.6.2.9]
SHJGH_6893: ABC transporter substrate-binding protein [K05845]
SHJGH_7789: amino acid ABC transporter amino acid-binding protein [K05845]
SHJGH_6886: ABC transporter permease [K05846]
SHJGH_6887: ABC transporter permease protein [K05846]
SHJGH_7787: ABC transporter permease [K05846]
SHJGH_7788: ABC transporter permease [K05846]
SHJGH_6885: ABC transporter ATP-binding protein [K05847; EC 7.6.2.9]
SHJGH_7790: ABC transporter ATP-binding protein [K05847; EC 7.6.2.9]
SHJGH_4614: ABC transporter ATP-binding protein [K10112; EC 7.5.2.-]
SHJGH_3486: maltose-binding protein [K15770]
SHJGH_3485: maltose permease [K15771]
SHJGH_3484: maltose permease [K15772]
SHJGH_3114: sugar ABC transporter solute-binding protein [K10227]
SHJGH_3115: sugar ABC transporter permease protein [K10228]
SHJGH_3116: sugar ABC transporter permease protein [K10229]
SHJGH_3155: ABC transporter solute-binding protein [K10232]
SHJGH_4210: secreted protein [K10232]
SHJGH_7010: secreted protein [K10232]
SHJGH_3154: ABC transporter permease protein [K10233]
SHJGH_4211: integral membrane transport protein [K10233]
SHJGH_3153: ABC transporter permease protein [K10234]
SHJGH_4212: integral membrane transport protein [K10234]
SHJGH_3157: ABC transporter solute-binding protein [K10236]
SHJGH_6838: ABC transporter solute-binding protein [K10200]
SHJGH_6839: ABC transporter permease protein [K10201]
SHJGH_6840: ABC transporter permease protein [K10202]
SHJGH_1410: sugar ABC transporter solute-binding protein [K10240]
SHJGH_4065: putative cellobiose ABC transporter solute-binding protein [K10240]
SHJGH_1411: sugar ABC transporter permease protein [K10241]
SHJGH_4064: putative cellobiose ABC transporter permease protein [K10241]
SHJGH_1412: sugar ABC transporter permease protein [K10242]
SHJGH_4063: putative cellobiose ABC transporter permease protein [K10242]
SHJGH_6810: sugar transporter sugar binding protein [K17329]
SHJGH_7653: sugar transporter sugar binding protein [K17329]
SHJGH_8042: sugar ABC transporter solute-binding protein [K17329]
SHJGH_6811: putative sugar transporter integral membrane protein [K17330]
SHJGH_8041: sugar ABC transporter permease protein [K17330]
SHJGH_6812: sugar transporter integral membrane protein [K17331]
SHJGH_8040: sugar ABC transporter permease protein [K17331]
SHJGH_0366: ABC transporter substrate-binding protein [K17244]
SHJGH_0365: ABC transporter permease protein [K17245]
SHJGH_0364: ABC transporter permease protein [K17246]
SHJGH_7469: sugar-binding lipoprotein [K17326]
SHJGH_7470: binding-protein-dependent transport protein [K17327]
SHJGH_7471: binding-protein-dependent transport protein [K17328]
SHJGH_3660: sugar ABC transporter sugar-binding protein [K10546]
SHJGH_3662: sugar transport permease [K10547]
SHJGH_3661: sugar ABC transporter ATP-binding protein [K10548; EC 7.5.2.-]
SHJGH_5766: putative lipoprotein [K07335]
SHJGH_5768: putative sugar ABC transporter permease protein [K23535]
SHJGH_5769: sugar ABC transporter integral membrane protein [K23536]
SHJGH_5767: putative sugar ABC transporter ATP-binding protein [K23537]
SHJGH_0563: secreted solute binding protein [K10439]
SHJGH_1569: sugar ABC transporter, periplasmic sugar-binding protein [K10439]
SHJGH_4012: D-ribose ABC transporter permease protein [K10439]
SHJGH_7612: sugar ABC transporter substrate-binding protein [K10439]
SHJGH_0564: ABC transporter permease protein [K10440]
SHJGH_1566: inner-membrane translocator [K10440]
SHJGH_1567: inner-membrane translocator [K10440]
SHJGH_0565: ABC transporter ATP-binding protein [K10441; EC 7.5.2.7]
SHJGH_1565: ABC transporter, nucleotide binding/ATPase protein [K10441; EC 7.5.2.7]
SHJGH_4011: ABC transporter protein, ATP binding component [K10441; EC 7.5.2.7]
SHJGH_4014: D-ribose ABC transporter permease protein [K06726; EC 5.4.99.62]
SHJGH_5136: ABC transporter solute-binding protein [K10543]
SHJGH_6842: putative ABC transporter solute-binding protein [K10543]
SHJGH_6844: ABC transporter permease protein [K10544]
SHJGH_6843: ABC transporter ATP-binding protein [K10545; EC 7.5.2.10]
SHJGH_7800: secreted solute-binding lipoprotein [K10559]
SHJGH_7798: ABC transporter permease [K10560]
SHJGH_7799: ABC transporter permease [K10561]
SHJGH_7797: ABC transporter ATP-binding protein [K10562; EC 7.5.2.-]
SHJGH_4708: phosphate-binding protein precursor [K02040]
SHJGH_5166: putative phosphate binding ABC transporter [K02040]
SHJGH_4707: phosphate ABC transporter permease protein [K02037]
SHJGH_4706: phosphate ABC transporter permease protein [K02038]
SHJGH_4705: phosphate ABC transporter ATP-binding protein [K02036; EC 7.3.2.1]
SHJGH_6625: glutamate binding protein [K10005]
SHJGH_6624: glutamate transporter permease [K10006]
SHJGH_6623: glutamate transporter permease [K10007]
SHJGH_6626: glutamate uptake system ATP-binding protein [K10008; EC 7.4.2.1]
SHJGH_3245: branched chain amino acid binding protein [K01999]
SHJGH_4506: lipoprotein [K01999]
SHJGH_3246: branched chain amino acid transport permease [K01997]
SHJGH_3247: branched chain amino acid transport permease [K01998]
SHJGH_3248: branched chain amino acid transport ATP-binding protein [K01995]
SHJGH_3249: branched chain amino acid transport ATP-binding protein [K01996]
SHJGH_2743: ABC transporter substrate-binding protein [K02073]
SHJGH_2744: ABC transporter substrate-binding protein [K02073]
SHJGH_2745: ABC transporter permease protein [K02072]
SHJGH_2746: methionine import ATP-binding protein MetN [K02071]
SHJGH_0355: oligopeptide ABC transporter substrate-binding protein [K15580]
SHJGH_5980: oligopeptide ABC transporter substrate-binding protein [K15580]
SHJGH_0356: oligopeptide ABC transporter substrate-binding protein [K15581]
SHJGH_5981: oligopeptide ABC transporter substrate-binding protein [K15581]
SHJGH_0357: peptide transport system integral membrane protein [K15582]
SHJGH_5982: oligopeptide ABC transporter integral membrane protein [K15582]
SHJGH_0358: peptide ABC transporter ATP-binding protein [K15583]
SHJGH_5983: peptide ABC transporter ATP-binding protein [K15583]
SHJGH_0359: peptide ABC transporter ATP-binding protein [K10823]
SHJGH_5984: peptide ABC transporter ATP-binding protein [K10823]
SHJGH_4046: ferrichrome ABC transporter substrate-binding protein [K25287]
SHJGH_3002: ferrichrome ABC transport system permease protein [K23186]
SHJGH_3001: iron-siderophore uptake system permease protein [K23187]
SHJGH_3000: iron-siderophore uptake system ATP-binding protein [K23188; EC 7.2.2.17, 7.2.2.-]
SHJGH_3745: metal transport system ABC transporter substrate-binding protein [K09815]
SHJGH_3747: metal transport ABC transporter [K09816]
SHJGH_3746: metal transport ABC transporter [K09817; EC 7.2.2.20]
SHJGH_4392: ABC-type cobalt transport system, permease component [K02007]
SHJGH_4393: ABC-type cobalt transport system, permease component [K02008]
SHJGH_4394: ABC transport protein ATP-binding subunit [K02006]
SHJGH_3889: biotin synthase [K03523]
SHJGH_3587: putative integral membrane protein [K16785]
SHJGH_4221: ABC transporter integral membrane protein [K09692]
SHJGH_7409: ABC transporter integral membrane protein [K09692]
SHJGH_4222: ABC transporter ATP-binding protein [K09693; EC 7.5.2.4]
SHJGH_7410: ABC transporter ATP-binding protein [K09693; EC 7.5.2.4]
SHJGH_1016: putative ABC transporter permease protein [K09813]
SHJGH_1017: ABC transport system ATP-binding protein [K09814; EC 7.6.2.-]
SHJGH_3512: putative ABC-transporter, transmembrane component [K18233]
SHJGH_3511: putative ABC transporter, ATP-binding component [K18232]
SHJGH_4201: cell division protein [K09811]
SHJGH_4202: cell division ATP-binding protein [K09812]
SHJGH_3705: ABC transporter [K18887]
SHJGH_3706: ABC transporter ATP-binding protein [K18888]
SHJGH_8107: ABC transporter related protein [K16012]
SHJGH_8108: putative ABC transporter ATP-binding protein [K16013]
SHJGH_4893: ABC transporter ATP-binding protein [K16014]
SHJGH_0193: putative antibiotic ABC transporter ATP-binding protein [K18230]
